A KEGG organism pathway
Organism: Nocardia mangyaensis (Prokaryotes > Bacteria > Actinomycetota > Nocardia)
Projected from a reference pathway through KEGG orthologs, so not all of it need apply to this organism.

[Genes]
- BOX37_03905: preprotein translocase subunit SecY [K03076]
- BOX37_29290: preprotein translocase subunit SecE [K03073]
- BOX37_19010: preprotein translocase subunit SecG [K03075]
- BOX37_19605: protein-export membrane protein SecD [K03072]
- BOX37_19600: protein-export membrane protein SecF [K03074]
- BOX37_19610: preprotein translocase subunit YajC [K03210]
- BOX37_11500: preprotein translocase YidC [K03217]
- BOX37_32525: membrane protein insertase YidC [K03217]
- BOX37_24535: preprotein translocase subunit SecA [K03070; EC 7.4.2.8]
- BOX37_21670: signal recognition particle protein [K03106; EC 3.6.5.4]
- ffs (BOX37_01220): signal recognition particle sRNA small type [K01983]
- BOX37_21695: signal recognition particle-docking protein FtsY [K03110]
- BOX37_08855: argininosuccinate lyase [K01551; EC 7.3.2.7, 7.3.-.-]
- BOX37_21310: arsenical pump-driving ATPase [K01551; EC 7.3.2.7, 7.3.-.-]
- BOX37_11585: Sec-independent protein translocase TatA [K03116]
- BOX37_25425: twin arginine-targeting protein translocase TatB [K03117]
- BOX37_11590: twin arginine-targeting protein translocase TatC [K03118]
- BOX37_21590: signal peptidase I [K03100; EC 3.4.21.89]
- BOX37_09185: signal peptidase II [K03101; EC 3.4.23.36]

Name of this pathway: Protein export - Nocardia mangyaensis
KEGG pathway nsl03060
Class: Genetic Information Processing > Folding, sorting and degradation
